Roifman-Chitayat Syndrome
Mus musculus, Rat Genome Database disease ontology annotations

Thios disease is an autosomal recessive digenic disorder characterized by global developmental delay, variable neurologic features such as seizures, ataxia, and optic atrophy, dysmorphic facial features, distal skeletal anomalies, and combined immunodeficiency manifest as recurrent infections.

Identifier: DOID:9000886
Synonyms: combined immunodeficiency, facial dysmorphism, optic nerve atrophy, skeletal anomalies, and developmental delay; combined immunodeficiency with faciooculoskeletal anomalies; ROCHIS; ROIFMAN-CHITAYAT SYNDROME, DIGENIC
Parent terms: is a bone development disease; is a optic nerve disease; is a syndrome; is a primary immunodeficiency disease; is a Facies; is a Developmental Disabilities
Evidence codes: ISO sequence orthology

Genes annotated directly (2):
- Knstrn (kinetochore-localized astrin/SPAG5 binding): ISO from CTD; ISO from OMIM
- Pik3cd (phosphatidylinositol-4,5-bisphosphate 3-kinase catalytic subunit delta): ISO from CTD; ISO from OMIM; ISO from ClinVar PMID:17576681
